One subsystem of EMBL GEMs Streptomyces bingchenggensis BCW 1, a genome-scale metabolic model of Streptomyces bingchenggensis BCW 1: 8 reactions and 7 genes.
The model file names no subsystems; reactions are grouped by the subsystem or pathway that their identifiers have in BiGG, VMH, KEGG or MetaCyc, so a group may be only a fragment of its pathway.

1. Benzoylsuccinyl-CoA thiolase
   Coenzyme A + 4 H+ + O-Succinylbenzoyl-CoA <=> Succinyl-CoA + Benzoyl-CoA  (cytosol)

2. Succinyl:benzoate CoA transferase
   4 H+ + Succinyl-CoA + Benzoate <=> Succinate + Benzoyl-CoA  (cytosol)

3. Benzyl alcohol dehydrogenase, EC 1.1.1.90
   Nicotinamide adenine dinucleotide + Benzyl alcohol <=> H+ + Nicotinamide adenine dinucleotide - reduced + Benzaldehyde  (cytosol)
   Genes: WP_014173228.1 or WP_014182496.1

4. Benzaldehyde dehydrogenase, EC 1.2.1.29
   H2O + Nicotinamide adenine dinucleotide + Benzaldehyde => 2 H+ + Nicotinamide adenine dinucleotide - reduced + Benzoate  (cytosol)
   Genes: WP_014178483.1

5. Benzoate CoA ligase, EC 6.2.1.25
   ATP + Coenzyme A + 4 H+ + Benzoate => AMP + Diphosphate + Benzoyl-CoA  (cytosol)
   Genes: WP_014175802.1

6. VNDH 2, EC 1.2.1.64
   H2O + Nicotinamide adenine dinucleotide + 4-Hydroxybenzaldehyde => 4-Hydroxybenzoate + 2 H+ + Nicotinamide adenine dinucleotide - reduced  (cytosol)
   Genes: WP_014178483.1

7. 4-hydroxybenzoate--coenzyme A ligase, EC 6.2.1.27
   4-Hydroxybenzoate + ATP + Coenzyme A => AMP + Diphosphate + 4 hydroxybenoyl CoA  (cytosol)
   Genes: WP_014175802.1

8. 4-hydroxybenzoylCoA reducatse
   6 H+ + 4 hydroxybenoyl CoA + Ferredoxin (reduced form 4:2) => H2O + Benzoyl-CoA + Ferredoxin (oxidized form 4:2)  (cytosol)
   Genes: WP_014175574.1 and WP_043487923.1 and WP_043488085.1

Subsystem: Aromatic Compound degradation